LPS lipid A biosynthesis in Kangiella koreensis DSM 16069

Class: Bacterial outer membrane biogenesis. Proteins placed by automatic annotation (unreviewed entries).

Member: UDP-N-acetylglucosamine diphosphorylase (EC 2.7.7.23); glucosamine-1-phosphate N-acetyltransferase (EC 2.3.1.157). Genes: glmU (Kkor_2626, C7RAE0)
  N-acetyl-alpha-D-glucosamine 1-phosphate + UTP + H(+) = UDP-N-acetyl-alpha-D-glucosamine + diphosphate [RHEA:13509]
  alpha-D-glucosamine 1-phosphate + acetyl-CoA = N-acetyl-alpha-D-glucosamine 1-phosphate + CoA + H(+) [RHEA:13725]
Member: UDP-3-O-(3-hydroxymyristoyl)glucosamine N-acyltransferase (EC 2.3.1.191). Genes: lpxD (Kkor_1902, C7R5Y8)
  a UDP-3-O-[(3R)-3-hydroxyacyl]-alpha-D-glucosamine + a (3R)-hydroxyacyl-[ACP] = a UDP-2-N,3-O-bis[(3R)-3-hydroxyacyl]-alpha-D-glucosamine + holo-[ACP] + H(+) [RHEA:53836]
Member: lipid-A-disaccharide synthase (EC 2.4.1.182). Genes: lpxB (Kkor_1899, C7R5Y5)
  a lipid X + a UDP-2-N,3-O-bis[(3R)-3-hydroxyacyl]-alpha-D-glucosamine = a lipid A disaccharide + UDP + H(+) [RHEA:67828]
